One carbon pool by folate - Helicobacter gastrofelis
KEGG pathway hga00670
Organism: Helicobacter gastrofelis (Prokaryotes > Bacteria > Campylobacterota > Helicobacter)
Genes are placed on KEGG's reference pathway by orthology. The organism may not use every step.
Only part of this genome's gene assignments is listed here.
Class: Metabolism > Metabolism of cofactors and vitamins

C1-unit interconversion, prokaryotes (module M00140, partly present):
(1) Tetrahydrofolate <=> 5,10-Methylenetetrahydrofolate. 5,10-Methylenetetrahydrofolate + Glycine + H2O <=> Tetrahydrofolate + L-Serine (R00945, EC 2.1.2.1). Catalysed by glycine hydroxymethyltransferase: glyA (NHP190012_00080).
(2) 5,10-Methylenetetrahydrofolate <=> 5,10-Methenyltetrahydrofolate. 5,10-Methylenetetrahydrofolate + NADP+ <=> 5,10-Methenyltetrahydrofolate + NADPH (R01220, EC 1.5.1.5). Catalysed by methylenetetrahydrofolate dehydrogenase (NADP+) / methenyltetrahydrofolate cyclohydrolase: folD (NHP190012_03160).
(3) 5,10-Methenyltetrahydrofolate <=> 10-Formyltetrahydrofolate. 5,10-Methenyltetrahydrofolate + H2O <=> 10-Formyltetrahydrofolate + H+ (R01655, EC 3.5.4.9). Catalysed by methylenetetrahydrofolate dehydrogenase (NADP+) / methenyltetrahydrofolate cyclohydrolase: folD.
(4) 10-Formyltetrahydrofolate <=> Tetrahydrofolate. Reaction R00943.

Further reactions:
- L-Methionine => S-Adenosyl-L-methionine. Orthophosphate + Diphosphate + S-Adenosyl-L-methionine <=> ATP + L-Methionine + H2O (R00177, EC 2.5.1.6). Catalysed by S-adenosylmethionine synthetase: metK (NHP190012_00860).
- 5,10-Methylenetetrahydrofolate <=> Tetrahydrofolate. 5,10-Methylenetetrahydrofolate + dUMP + NADPH + H+ <=> Tetrahydrofolate + dTMP + NADP+ (R06613, EC 2.1.1.148). Catalysed by thymidylate synthase (FAD): thyX (NHP190012_06800).
- 5,10-Methenyltetrahydrofolate => Tetrahydrofolate. 5'-Phosphoribosylglycinamide + 5,10-Methenyltetrahydrofolate + H2O <=> 5'-Phosphoribosyl-N-formylglycinamide + Tetrahydrofolate (R04326, EC 2.1.2.2). Catalysed by phosphoribosylglycinamide formyltransferase 1: purN (NHP190012_03430).
- 10-Formyltetrahydrofolate <=> Tetrahydrofolate. 10-Formyltetrahydrofolate + 5'-Phosphoribosylglycinamide <=> Tetrahydrofolate + 5'-Phosphoribosyl-N-formylglycinamide (R04325, EC 2.1.2.2). Catalysed by phosphoribosylglycinamide formyltransferase 1: purN.
